Organism: Kineobactrum sediminis. Proteins placed by automatic annotation (unreviewed entries).

Sub-pathway: phosphatidylethanolamine from CDP-diacylglycerol
Step 2 of 2: phosphatidylserine decarboxylase (EC 4.1.1.65). Genes: psd (CWI75_13875, A0A2N5Y0E6)
  a 1,2-diacyl-sn-glycero-3-phospho-L-serine + H(+) = a 1,2-diacyl-sn-glycero-3-phosphoethanolamine + CO2 [RHEA:20828]

Pathway: phosphatidylethanolamine biosynthesis (phospholipid metabolism) in Kineobactrum sediminis.
